Pathway: Pyruvate metabolism - Xanthomonas albilineans
KEGG pathway xal00620
Organism: Xanthomonas albilineans (Prokaryotes > Bacteria > other Gammaproteobacteria > Xanthomonas)
The steps and any description are KEGG's general ones. This genome's genes are matched to them by orthology.
Class: Metabolism > Carbohydrate metabolism

## Pyruvate oxidation, pyruvate => acetyl-CoA (module M00307, complete in this genome)
(1) Pyruvate + Thiamin diphosphate => 2-(alpha-Hydroxyethyl)thiamine diphosphate. Pyruvate + Thiamin diphosphate <=> 2-(alpha-Hydroxyethyl)thiamine diphosphate + CO2 (R00014, EC 1.2.4.1). Catalysed by pyruvate dehydrogenase E1 component: aceE (XALC_0337).
(2) 2-(alpha-Hydroxyethyl)thiamine diphosphate + Enzyme N6-(lipoyl)lysine <=> [Dihydrolipoyllysine-residue acetyltransferase] S-acetyldihydrolipoyllysine + Thiamin diphosphate (R03270, EC 1.2.4.1). Catalysed by pyruvate dehydrogenase E1 component: aceE.
(3) [Dihydrolipoyllysine-residue acetyltransferase] S-acetyldihydrolipoyllysine <=> Acetyl-CoA + Enzyme N6-(dihydrolipoyl)lysine. Acetyl-CoA + Enzyme N6-(dihydrolipoyl)lysine <=> CoA + [Dihydrolipoyllysine-residue acetyltransferase] S-acetyldihydrolipoyllysine (R02569, EC 2.3.1.12). Catalysed by pyruvate dehydrogenase E2 component (dihydrolipoyllysine-residue acetyltransferase): aceF (XALC_2915).
- Alternative to steps 1-3: Pyruvate => Acetyl-CoA. Pyruvate + CoA + NAD+ <=> Acetyl-CoA + CO2 + NADH + H+ (R00209, EC 1.2.1.104). Catalysed by pyruvate dehydrogenase E1 component: aceE; dihydrolipoyl dehydrogenase: lpd (XALC_1670), lpdA (XALC_2914); pyruvate dehydrogenase E2 component (dihydrolipoyllysine-residue acetyltransferase): aceF.
(4) Enzyme N6-(dihydrolipoyl)lysine <=> Enzyme N6-(lipoyl)lysine. Enzyme N6-(dihydrolipoyl)lysine + NAD+ <=> Enzyme N6-(lipoyl)lysine + NADH + H+ (R07618, EC 1.8.1.4). Catalysed by dihydrolipoyl dehydrogenase: lpd, lpdA.

## CAM (Crassulacean acid metabolism), dark (module M00168, complete in this genome)
(1) Phosphoenolpyruvate + CO2 => Oxaloacetate. Orthophosphate + Oxaloacetate <=> H2O + Phosphoenolpyruvate + CO2 (R00345, EC 4.1.1.31). Catalysed by phosphoenolpyruvate carboxylase: ppc (XALC_2789).
(2) Oxaloacetate <=> (S)-Malate. (S)-Malate + NAD+ <=> Oxaloacetate + NADH + H+ (R00342, EC 1.1.1.37). Catalysed by malate dehydrogenase: mdh (XALC_0546).

## Further reactions
- (S)-Malate <=> Pyruvate + CO2. (S)-Malate + NADP+ <=> Pyruvate + CO2 + NADPH + H+ (R00216, EC 1.1.1.40). Catalysed by malate dehydrogenase (oxaloacetate-decarboxylating)(NADP+): maeB (XALC_0739).
- Pyruvate <=> Phosphoenolpyruvate. ATP + Pyruvate + H2O <=> AMP + Phosphoenolpyruvate + Orthophosphate (R00199, EC 2.7.9.2). Catalysed by pyruvate, water dikinase: ppsA (XALC_1645).
- Phosphoenolpyruvate => Pyruvate. ATP + Pyruvate <=> ADP + Phosphoenolpyruvate (R00200, EC 2.7.1.40). Catalysed by pyruvate kinase: XALC_2303.
- Acetate <=> Acetyl adenylate. ATP + Acetate <=> Diphosphate + Acetyl adenylate (R00316, EC 6.2.1.1). Catalysed by acetyl-CoA synthetase: acsA (XALC_0092).
- Acetyl adenylate <=> Acetyl-CoA. Acetyl adenylate + CoA <=> AMP + Acetyl-CoA (R00236, EC 6.2.1.1). Catalysed by acetyl-CoA synthetase: acsA.
- Acetyl-CoA => Acetoacetyl-CoA. 2 Acetyl-CoA <=> CoA + Acetoacetyl-CoA (R00238, EC 2.3.1.9). Catalysed by acetyl-CoA C-acetyltransferase: XALC_3086, atoB (XALC_2525).
- Acetyl-CoA => Malonyl-CoA. ATP + Acetyl-CoA + HCO3- <=> ADP + Orthophosphate + Malonyl-CoA (R00742, EC 6.4.1.2). Catalysed by acetyl-CoA carboxylase, biotin carboxylase subunit: accC (XALC_0312); acetyl-CoA carboxylase carboxyl transferase subunit alpha: accA (XALC_2041); acetyl-CoA carboxylase carboxyl transferase subunit beta: accD (XALC_0988); acetyl-CoA carboxylase biotin carboxyl carrier protein: accB (XALC_0313).
- Acetyl-CoA => alpha-Isopropylmalate. alpha-Isopropylmalate + CoA <=> Acetyl-CoA + 3-Methyl-2-oxobutanoic acid + H2O (R01213, EC 2.3.3.13). Catalysed by 2-isopropylmalate synthase: leuA (XALC_0755).
- Phosphoenolpyruvate => Pyruvate. Nucleoside triphosphate + Pyruvate <=> NDP + Phosphoenolpyruvate (R02320, EC 2.7.1.40). Catalysed by pyruvate kinase: XALC_2303.
- (S)-Malate <=> Fumarate. (S)-Malate <=> Fumarate + H2O (R01082, EC 4.2.1.2). Catalysed by fumarate hydratase, class I: XALC_1128; fumarate hydratase, class II: fumC (XALC_1664).
- (S)-Lactate => Pyruvate. (S)-Lactate + 2 Ferricytochrome c <=> Pyruvate + 2 Ferrocytochrome c + 2 H+ (R00196, EC 1.1.2.3). Catalysed by L-lactate dehydrogenase (cytochrome): lldD (XALC_0019).
- Ethanol <=> Acetaldehyde. Ethanol + NADP+ <=> Acetaldehyde + NADPH + H+ (R00746, EC 1.1.1.2). Catalysed by alcohol dehydrogenase (NADP+): XALC_0389.
- Ethanol <=> Acetaldehyde. Ethanol + NAD+ <=> Acetaldehyde + NADH + H+ (R00754, EC 1.1.1.1). Catalysed by S-(hydroxymethyl)glutathione dehydrogenase / alcohol dehydrogenase: XALC_0862; alcohol dehydrogenase, propanol-preferring: XALC_1049.
- (R)-S-Lactoylglutathione => (R)-Lactate. (R)-S-Lactoylglutathione + H2O <=> Glutathione + (R)-Lactate (R01736, EC 3.1.2.6). Catalysed by hydroxyacylglutathione hydrolase: gloB (XALC_0596).
- (R)-S-Lactoylglutathione <=> Methylglyoxal. (R)-S-Lactoylglutathione <=> Glutathione + Methylglyoxal (R02530, EC 4.4.1.5). Catalysed by lactoylglutathione lyase: gloA (XALC_0775).

## Other genes on the map
- XALC_0980: putative 2-hydroxyacid dehydrogenase protein [K00090; EC 1.1.1.79, 1.1.1.81, 1.1.1.215]

## Modules complete in this genome
- CAM (Crassulacean acid metabolism), dark (M00168)
- Pyruvate oxidation, pyruvate => acetyl-CoA (M00307)
